Tricarboxylic acid cycle in Sporolactobacillus laevolacticus DSM 442

Class: Carbohydrate metabolism. Proteins placed by automatic annotation (unreviewed entries).

Sub-pathway: (S)-malate from fumarate
Step 1 of 1: fumarate hydratase (EC 4.2.1.2). Genes: fumC (P343_01815, V6J122)
  (S)-malate = fumarate + H2O [RHEA:12460]

Sub-pathway: oxaloacetate from (S)-malate (quinone route)
Step 1 of 1: malate dehydrogenase (quinone) (EC 1.1.5.4). Genes: mqo (P343_15045, V6IUZ5)
  (S)-malate + a quinone = a quinol + oxaloacetate [RHEA:46012]

Sub-pathway: isocitrate from oxaloacetate
Step 1 of 2: citrate synthase (unknown stereospecificity) (EC 2.3.3.16); citrate (Si)-synthase (EC 2.3.3.1). Genes: P343_02035 (V6J9T8)
  oxaloacetate + acetyl-CoA + H2O = citrate + CoA + H(+) [RHEA:16845]
Step 2 of 2: aconitate hydratase (EC 4.2.1.3). Genes: P343_08730 (V6IXM4)
  citrate = D-threo-isocitrate [RHEA:10336]
